Fatty acid beta-oxidation in Cryobacterium gelidum

Class: Lipid metabolism. Proteins placed by automatic annotation (unreviewed entries).

Member: 3-hydroxyacyl-CoA dehydrogenase (EC 1.1.1.35). Genes: E3T50_13330 (A0A4R9AQR2), E3T50_12210 (A0A4R9AT97)
  a (3S)-3-hydroxyacyl-CoA + NAD(+) = a 3-oxoacyl-CoA + NADH + H(+) [RHEA:22432]
